Pathway: Flagellar assembly - Sandaracinobacteroides saxicola
KEGG pathway sand02040
Organism: Sandaracinobacteroides saxicola (Prokaryotes > Bacteria > Alphaproteobacteria > Sandaracinobacteroides)
Projected from a reference pathway through KEGG orthologs, so not all of it need apply to this organism.
Class: Cellular Processes > Cell motility

## Genes
H3309_04190: flagellar hook-basal body complex protein FliE [K02408]
fliF (H3309_04145): flagellar M-ring protein FliF [K02409]
H3309_04155: flagellar motor switch protein FliG [K02410]
H3309_12970: FliI/YscN family ATPase [K02412; EC 7.4.2.8]
H3309_04270: flagellar basal body-associated FliL family protein [K02415]
H3309_04275: FliM/FliN family flagellar motor switch protein [K02416]
H3309_04140: FliM/FliN family flagellar motor switch protein [K02417]
H3309_04200: FliM/FliN family flagellar motor switch protein [K02417]
H3309_04205: hypothetical protein [K02418]
fliP (H3309_04210): flagellar type III secretion system pore protein FliP [K02419]
H3309_04185: flagellar biosynthetic protein FliQ [K02420]
H3309_04180: flagellar biosynthetic protein FliR [K02421]
flhA (H3309_04135): flagellar biosynthesis protein FlhA [K02400]
H3309_04175: flagellar biosynthesis protein FlhB [K02401]
flgA (H3309_04255): flagellar basal body P-ring formation protein FlgA [K02386]
H3309_04165: hypothetical protein [K02387]
flgC (H3309_04195): flagellar basal body rod protein FlgC [K02388]
flgD (H3309_04125): flagellar hook assembly protein FlgD [K02389]
H3309_12960: flagellar hook protein FlgE [K02390]
H3309_04265: flagellar hook basal-body protein [K02391]
flgG (H3309_04260): flagellar basal-body rod protein FlgG [K02392]
H3309_04250: flagellar basal body L-ring protein FlgH [K02393]
H3309_04220: flagellar basal body P-ring protein FlgI [K02394]
H3309_12955: hypothetical protein [K02396]
H3309_12950: hypothetical protein [K02397]
H3309_04245: flagellin [K02406]
motA (H3309_04235): flagellar motor stator protein MotA [K02556]
H3309_04230: OmpA family protein [K02557]
rpoD (H3309_08885): RNA polymerase sigma factor RpoD [K03086]
rpoN (H3309_13105): RNA polymerase factor sigma-54 [K03092]
H3309_07890: FliA/WhiG family RNA polymerase sigma factor [K02405]
